Cysteine and methionine metabolism - Ciona intestinalis (yellow sea squirt)
KEGG pathway cin00270
Organism: Ciona intestinalis (yellow sea squirt) (Eukaryotes > Animals > other Chordates > Tunicates)
The steps and any description are KEGG's general ones. This genome's genes are matched to them by orthology.
Class: Metabolism > Amino acid metabolism

Methionine salvage pathway (module M00034, complete in this genome):
Step 1: L-Methionine => S-Adenosyl-L-methionine. Orthophosphate + Diphosphate + S-Adenosyl-L-methionine <=> ATP + L-Methionine + H2O (R00177, EC 2.5.1.6). Catalysed by S-adenosylmethionine synthetase: 100177357.
Step 2: S-Adenosyl-L-methionine => S-Adenosylmethioninamine. S-Adenosyl-L-methionine + H+ <=> S-Adenosylmethioninamine + CO2 (R00178, EC 4.1.1.50). Catalysed by S-adenosylmethionine decarboxylase: 100176333.
Step 3: S-Adenosylmethioninamine => 5'-Methylthioadenosine. S-Adenosylmethioninamine + Putrescine <=> 5'-Methylthioadenosine + Spermidine (R01920, EC 2.5.1.16). Catalysed by spermidine synthase: 100176863, 100183230.
Step 4: 5'-Methylthioadenosine => 5-Methylthio-D-ribose. Reaction R01401. No gene is listed for this step.
Step 5: 5-Methylthio-D-ribose => S-Methyl-5-thio-D-ribose 1-phosphate. Reaction R04143. No gene is listed for this step.
  Alternative to steps 4-5: 5'-Methylthioadenosine => S-Methyl-5-thio-D-ribose 1-phosphate. 5'-Methylthioadenosine + Orthophosphate <=> Adenine + S-Methyl-5-thio-D-ribose 1-phosphate (R01402, EC 2.4.2.28). Catalysed by 5'-methylthioadenosine phosphorylase: 100177521; purine-nucleoside/S-methyl-5'-thioadenosine phosphorylase / adenosine deaminase: 104265446.
Step 6: S-Methyl-5-thio-D-ribose 1-phosphate <=> S-Methyl-5-thio-D-ribulose 1-phosphate (R04420, EC 5.3.1.23). Catalysed by methylthioribose-1-phosphate isomerase: 100182449.
Step 7: S-Methyl-5-thio-D-ribulose 1-phosphate => 2,3-Diketo-5-methylthiopentyl-1-phosphate. S-Methyl-5-thio-D-ribulose 1-phosphate <=> 2,3-Diketo-5-methylthiopentyl-1-phosphate + H2O (R07392, EC 4.2.1.109). Catalysed by methylthioribulose-1-phosphate dehydratase: 100179775.
Step 8: 2,3-Diketo-5-methylthiopentyl-1-phosphate => 2-Hydroxy-3-keto-5-methylthiopentenyl-1-phosphate. Reaction R07393. No gene is listed for this step.
Step 9: 2-Hydroxy-3-keto-5-methylthiopentenyl-1-phosphate => 1,2-Dihydroxy-5-(methylthio)pent-1-en-3-one. Reaction R07394. No gene is listed for this step.
  Alternative to steps 8-9: 2,3-Diketo-5-methylthiopentyl-1-phosphate => 1,2-Dihydroxy-5-(methylthio)pent-1-en-3-one. 2,3-Diketo-5-methylthiopentyl-1-phosphate + H2O <=> 1,2-Dihydroxy-5-(methylthio)pent-1-en-3-one + Orthophosphate (R07395, EC 3.1.3.77). Catalysed by enolase-phosphatase E1: 100175859.
Step 10: 1,2-Dihydroxy-5-(methylthio)pent-1-en-3-one => 4-Methylthio-2-oxobutanoic acid. 1,2-Dihydroxy-5-(methylthio)pent-1-en-3-one + Oxygen <=> 4-Methylthio-2-oxobutanoic acid + Formate (R07364, EC 1.13.11.54). Catalysed by 1,2-dihydroxy-3-keto-5-methylthiopentene dioxygenase: 100183249.
Step 11: 4-Methylthio-2-oxobutanoic acid => L-Methionine. 4-Methylthio-2-oxobutanoic acid + L-Glutamate <=> L-Methionine + 2-Oxoglutarate (R07396, EC 2.6.1.5). Catalysed by tyrosine aminotransferase: 100183684.

Methionine degradation (module M00035, complete in this genome):
Step 1: L-Methionine => S-Adenosyl-L-methionine. Reaction R00177 (100177357), as in step 1 of module M00034.
Step 2: S-Adenosyl-L-methionine => S-Adenosyl-L-homocysteine. S-Adenosyl-L-methionine + DNA cytosine <=> S-Adenosyl-L-homocysteine + 5-Methylcytosine in DNA (R04858, EC 2.1.1.37). Catalysed by DNA (cytosine-5)-methyltransferase 1: zf(cxxc)-5 (100170066); DNA (cytosine-5)-methyltransferase 3: 100176613.
Step 3: S-Adenosyl-L-homocysteine => L-Homocysteine. S-Adenosyl-L-homocysteine + H2O <=> Adenosine + L-Homocysteine (R00192, EC 3.13.2.1). Catalysed by adenosylhomocysteinase: 100183786, 100184688.
Step 4: L-Serine + L-Homocysteine => L-Cystathionine. L-Serine + L-Homocysteine <=> L-Cystathionine + H2O (R01290, EC 4.2.1.22). Catalysed by cystathionine beta-synthase: 100180445.

Further reactions:
  L-Cystathionine => L-Homocysteine. L-Cystathionine + H2O <=> L-Homocysteine + Ammonia + Pyruvate (R01286, EC 4.4.1.13). Catalysed by kynurenine---oxoglutarate transaminase / cysteine-S-conjugate beta-lyase / glutamine---phenylpyruvate transaminase: 100186481.
  L-Homocysteine => L-Methionine. 5-Methyltetrahydrofolate + L-Homocysteine <=> Tetrahydrofolate + L-Methionine (R00946, EC 2.1.1.13). Catalysed by 5-methyltetrahydrofolate--homocysteine methyltransferase: 100179361.
  L-Cystathionine <=> L-Cysteine. L-Cystathionine + H2O <=> L-Cysteine + Ammonia + 2-Oxobutanoate (R01001, EC 4.4.1.1). Catalysed by cystathionine gamma-lyase: 100184574.
  O-Acetyl-L-serine + Hydrogen sulfide => L-Cysteine. O-Acetyl-L-serine + Hydrogen sulfide <=> L-Cysteine + Acetate (R00897, EC 2.5.1.47). Catalysed by cysteine synthase: 100179446.
  S-Adenosylmethioninamine => 5'-Methylthioadenosine. S-Adenosylmethioninamine + Spermidine <=> 5'-Methylthioadenosine + Spermine (R02869, EC 2.5.1.22). Catalysed by spermine synthase: 100184953.
  1,2-Dihydroxy-5-(methylthio)pent-1-en-3-one => 3-(Methylthio)propanoate. 1,2-Dihydroxy-5-(methylthio)pent-1-en-3-one + Oxygen <=> 3-(Methylthio)propanoate + Formate + CO (R07363, EC 1.13.11.53). Catalysed by 1,2-dihydroxy-3-keto-5-methylthiopentene dioxygenase: 100183249.
  L-Homocysteine => L-Methionine. Betaine + L-Homocysteine <=> N,N-Dimethylglycine + L-Methionine (R02821, EC 2.1.1.5). Catalysed by betaine-homocysteine S-methyltransferase: 100180493, 100181849, 100182838, 113474336.
  L-Homocysteine => L-Methionine. S-Methyl-L-methionine + L-Homocysteine <=> 2 L-Methionine (R11063, EC 2.1.1.10). Catalysed by homocysteine S-methyltransferase: 100176817.
  2-Oxobutanoate <=> (S)-2-Aminobutanoate. (S)-2-Aminobutanoate + 2-Oxoglutarate <=> 2-Oxobutanoate + L-Glutamate (R10991, EC 2.6.1.42). Catalysed by branched-chain amino acid aminotransferase: 100183647.
  (S)-2-Aminobutanoate => gamma-L-Glutamyl-L-2-aminobutyrate. ATP + L-Glutamate + (S)-2-Aminobutanoate <=> ADP + Orthophosphate + gamma-L-Glutamyl-L-2-aminobutyrate (R10993, EC 6.3.2.2). Catalysed by glutamate---cysteine ligase catalytic subunit: 100176979, 100183522, 100184427; glutamate---cysteine ligase regulatory subunit: 100185904.
  gamma-L-Glutamyl-L-2-aminobutyrate => Ophthalmate. ATP + gamma-L-Glutamyl-L-2-aminobutyrate + Glycine <=> ADP + Orthophosphate + Ophthalmate (R10994, EC 6.3.2.3). Catalysed by glutathione synthase: 100175869, 100180646, 113474093.
  2-Oxobutanoate <=> (S)-2-Aminobutanoate. L-Alanine + 2-Oxobutanoate <=> Pyruvate + (S)-2-Aminobutanoate (R10992, EC 2.6.1.44). Catalysed by alanine-glyoxylate transaminase / (R)-3-amino-2-methylpropionate-pyruvate transaminase: 100178847.
  L-Cysteine <=> Pyruvate. L-Cysteine + H2O <=> Hydrogen sulfide + Pyruvate + Ammonia (R00782, EC 4.4.1.1, 4.4.1.13). Catalysed by kynurenine---oxoglutarate transaminase / cysteine-S-conjugate beta-lyase / glutamine---phenylpyruvate transaminase: 100186481; cystathionine gamma-lyase: 100184574.
  L-Cysteine => 3-Sulfino-L-alanine. L-Cysteine + Oxygen <=> 3-Sulfino-L-alanine (R00893, EC 1.13.11.20). Catalysed by cysteine dioxygenase: 101242078.
  3-Sulfino-L-alanine => 3-Sulfinylpyruvate. 3-Sulfino-L-alanine + 2-Oxoglutarate <=> 3-Sulfinylpyruvate + L-Glutamate (R02619, EC 2.6.1.1). Catalysed by aspartate aminotransferase, cytoplasmic: 100184965; aspartate aminotransferase, mitochondrial: 100179315.
  Mercaptopyruvate => 3-Mercaptolactate. 3-Mercaptolactate + NAD+ <=> Mercaptopyruvate + NADH + H+ (R03104, EC 1.1.1.27). Catalysed by L-lactate dehydrogenase: 100174998.
  L-Cysteine <=> Mercaptopyruvate. L-Cysteine + 2-Oxoglutarate <=> Mercaptopyruvate + Glutamate (R00896, EC 2.6.1.1). Catalysed by aspartate aminotransferase, cytoplasmic: 100184965; aspartate aminotransferase, mitochondrial: 100179315.
  L-Cysteate <=> 3-Sulfopyruvate. L-Cysteate + 2-Oxoglutarate <=> 3-Sulfopyruvate + L-Glutamate (R02433, EC 2.6.1.1). Catalysed by aspartate aminotransferase, cytoplasmic: 100184965; aspartate aminotransferase, mitochondrial: 100179315.
  D-Cysteine => Pyruvate. D-Cysteine + H2O <=> Hydrogen sulfide + Ammonia + Pyruvate (R01874, EC 4.4.1.15). Catalysed by D-cysteine desulfhydrase: 100175554.
  L-Cystine => Thiocysteine. L-Cystine + H2O <=> Pyruvate + Ammonia + Thiocysteine (R02408, EC 4.4.1.1, 4.4.1.13). Catalysed by kynurenine---oxoglutarate transaminase / cysteine-S-conjugate beta-lyase / glutamine---phenylpyruvate transaminase: 100186481; cystathionine gamma-lyase: 100184574.
  L-Serine => Dehydroalanine. L-Serine <=> Dehydroalanine + H2O (R00590, EC 4.3.1.17). Catalysed by L-serine/L-threonine ammonia-lyase: 100176342.
  O-Phospho-L-serine <=> 3-Phosphonooxypyruvate. O-Phospho-L-serine + 2-Oxoglutarate <=> 3-Phosphonooxypyruvate + L-Glutamate (R04173, EC 2.6.1.52). Catalysed by phosphoserine aminotransferase: 100183539.
  3-Phosphonooxypyruvate <=> 3-Phospho-D-glycerate. 3-Phospho-D-glycerate + NAD+ <=> 3-Phosphonooxypyruvate + NADH + H+ (R01513, EC 1.1.1.95). Catalysed by D-3-phosphoglycerate dehydrogenase / 2-oxoglutarate reductase: 100186739.
  O-Phospho-L-serine => L-Cysteine. O-Phospho-L-serine + Hydrogen sulfide <=> L-Cysteine + Orthophosphate (R07274, EC 2.5.1.47). Catalysed by cysteine synthase: 100179446.
  (2R)-3-Sulfolactate <=> 3-Sulfopyruvate. (2R)-3-Sulfolactate + NAD+ <=> 3-Sulfopyruvate + NADH + H+ (R07136, EC 1.1.1.37). Catalysed by malate dehydrogenase: 100187217; malate dehydrogenase: 100178529.

Modules complete in this genome:
  Methionine degradation (M00035)
  Methionine salvage pathway (M00034)
  Cysteine biosynthesis, homocysteine + serine => cysteine (M00338)
